# Liquorilactobacillus hordei TMW 1.1822

Carbohydrate-active enzymes of this genome, by CAZy family (locus or protein name [GenBank protein]).
Taxonomy ID: 468911
Lineage: cellular organisms; Bacteria; Bacillati; Bacillota; Bacilli; Lactobacillales; Lactobacillaceae; Liquorilactobacillus
Glycoside Hydrolases (GH) in 34 proteins; GlycosylTransferases (GT) in 38 proteins; Carbohydrate Esterases (CE) in 1 proteins; Carbohydrate-Binding Modules (CBM) in 7 proteins

GH1 (11): BSQ49_08990 [AUJ30299.1]; BSQ49_04165 [AUJ29464.1]; BSQ49_06130 [AUJ29806.1]; BSQ49_09010 [AUJ30301.1]; BSQ49_09260 [AUJ30350.1]; BSQ49_00615 [AUJ28844.1]; BSQ49_01115 [AUJ28937.1]; BSQ49_09570 [AUJ30407.1]; BSQ49_01215 [AUJ28955.1]; BSQ49_09265 [AUJ30351.1]; BSQ49_09735 [AUJ30438.1]
GH3 (3): BSQ49_05820 (fragment) [AUJ29753.1]; BSQ49_01130 [AUJ28940.1]; BSQ49_05815 (fragment) [AUJ29752.1]
GH13 (4): BSQ49_01980 [AUJ29083.1]; BSQ49_09930 [AUJ30468.1]; BSQ49_10580 [AUJ30587.1]; BSQ49_11585 [AUJ30771.1]
GH25 (4): BSQ49_05165 (fragment) [AUJ29642.1]; BSQ49_03990 [AUJ29432.1]; BSQ49_05125 [AUJ29635.1]; BSQ49_05170 (fragment) [AUJ29643.1]
GH32 (1): BSQ49_00770 [AUJ28871.1]
GH38 (1): BSQ49_02125 [AUJ29108.1]
GH70 (1): BSQ49_11535 [AUJ30762.1]
GH73 (1): BSQ49_01875 [AUJ30822.1]
GH73+CBM50+CBM50+CBM50+CBM50 (1): BSQ49_10650 [AUJ30600.1]
GH73+CBM50+CBM50+CBM50+CBM50+CBM50+CBM50 (1): BSQ49_00575 [AUJ28837.1]
GH78 (1): BSQ49_09510 [AUJ30397.1]
GH94 (1): BSQ49_01135 [AUJ28941.1]
GH140 (1): BSQ49_05790 [AUJ29748.1]
GH172 (1): BSQ49_12450 [AUJ31043.1]
GHnc (2): BSQ49_12220 [AUJ31007.1]; BSQ49_02020 [AUJ29091.1]
GT2 (13): BSQ49_04450 [AUJ30857.1]; BSQ49_06795 [AUJ29926.1]; BSQ49_10645 [AUJ30599.1]; BSQ49_04005 [AUJ29435.1]; BSQ49_04350 [AUJ29490.1]; BSQ49_06790 [AUJ29925.1]; BSQ49_04345 [AUJ30855.1]; BSQ49_05265 [AUJ29659.1]; BSQ49_04035 [AUJ29441.1]; BSQ49_09525 [AUJ30399.1]; BSQ49_09080 [AUJ30314.1]; BSQ49_10750 [AUJ30618.1]; BSQ49_04225 [AUJ29474.1]
GT4 (7): BSQ49_11890 [AUJ30953.1]; BSQ49_04355 [AUJ29491.1]; BSQ49_08740 [AUJ30254.1]; BSQ49_11090 [AUJ30682.1]; BSQ49_04425 [AUJ29504.1]; BSQ49_11280 [AUJ30713.1]; BSQ49_08735 [AUJ30253.1]
GT8 (1): BSQ49_04430 [AUJ29505.1]
GT26 (1): BSQ49_02680 [AUJ29198.1]
GT28 (1): BSQ49_07480 [AUJ30055.1]
GT32 (1): BSQ49_09085 [AUJ30315.1]
GT51 (2): BSQ49_07200 [AUJ30000.1]; BSQ49_03385 [AUJ29328.1]
GT111 (1): BSQ49_00360 [AUJ28800.1]
GT113 (3): BSQ49_09090 [AUJ30316.1]; BSQ49_04000 [AUJ29434.1]; BSQ49_04365 [AUJ29493.1]
GT113+GT101 (1): BSQ49_04435 [AUJ29506.1]
GT119 (2): BSQ49_07340 [AUJ30028.1]; BSQ49_06995 [AUJ29965.1]
GT125 (2): BSQ49_00370 [AUJ30808.1]; BSQ49_05490 [AUJ29694.1]
GT130 (1): BSQ49_04360 [AUJ29492.1]
GTnc (1): BSQ49_04650 [AUJ29547.1]
CE9 (1): BSQ49_02670 [AUJ29196.1]
CBM50 (4): BSQ49_06385 [AUJ29850.1]; BSQ49_08835 [AUJ30271.1]; BSQ49_02250 [AUJ29130.1]; BSQ49_05300 [AUJ30863.1]
CBM50+CBM50+CBM50 (1): BSQ49_11125 [AUJ30688.1]